Isopentenyl diphosphate biosynthesis via DXP pathway in Shewanella denitrificans OS217

Class: Isoprenoid biosynthesis. Proteins placed by automatic annotation (unreviewed entries).

Sub-pathway: isopentenyl diphosphate from 1-deoxy-D-xylulose 5-phosphate
Step 1 of 6: 1-deoxy-D-xylulose-5-phosphate reductoisomerase (EC 1.1.1.267). Genes: dxr (Sden_1560, Q12NY1)
  2-C-methyl-D-erythritol 4-phosphate + NADP(+) = 1-deoxy-D-xylulose 5-phosphate + NADPH + H(+) [RHEA:13717]
Step 6 of 6: 4-hydroxy-3-methylbut-2-enyl diphosphate reductase (EC 1.17.7.4). Genes: ispH (Sden_2720, Q12KM7)
  dimethylallyl diphosphate + 2 oxidized [2Fe-2S]-[ferredoxin] + H2O = (2E)-4-hydroxy-3-methylbut-2-enyl diphosphate + 2 reduced [2Fe-2S]-[ferredoxin] + 2 H(+) [RHEA:24825]
  isopentenyl diphosphate + 2 oxidized [2Fe-2S]-[ferredoxin] + H2O = (2E)-4-hydroxy-3-methylbut-2-enyl diphosphate + 2 reduced [2Fe-2S]-[ferredoxin] + 2 H(+) [RHEA:24488]
